Protein homeostasis > protein quality control > ER Quality Control (ERQC) machinery > BiP chaperone system > co-chaperone (P58/ERdj6)
Quercus lobata, MapMan bin assignment (PLAZA 5.0)

Identifier: 19.1.1.2.3
Parent bin: Protein homeostasis > protein quality control > ER Quality Control (ERQC) machinery > BiP chaperone system

Genes assigned to this bin (1):
- P58IPK (DnaJ P58IPK-like protein)
